CFH: predicted functional interactions
Reactome functional interaction network. Organism: Homo sapiens.

CFH has a predicted functional interaction (classifier score) with CFHR1 (0.95), CFHR3 (0.90).